Target: PCDHGA2
Organism: Homo sapiens
Evidence: text mining, prediction, high-throughput screens or automatic expansion of pathway diagrams; not curated as such by hand
Identifier: Q9Y5H1
Protein name: Protocadherin gamma-A2

Text-mined or predicted regulation:
1. Transcription factors without a cited paper, each regulates transcription of PCDHGA2: CTCF [PAZAR, DoRothEA confidence D]